Organism: Carpinus fangiana
Source: MapMan bin assignment (PLAZA 5.0)

RAB-GTPase activities (36):
Cfa000008, Cfa000082, Cfa000549, Cfa000651, Cfa000739, Cfa001409, Cfa001681, Cfa001782, Cfa002073, Cfa002085, Cfa002618, Cfa002657, Cfa002902, Cfa003262, Cfa003764, Cfa004470, Cfa005012, Cfa007327, Cfa008561, Cfa010735, Cfa011020, Cfa011453, Cfa011583, Cfa012370, Cfa012664,
Cfa013595, Cfa014681, Cfa016884, Cfa017655, Cfa018261, Cfa020627, Cfa021477, Cfa021478, Cfa021479, Cfa023060, Cfa025691

Golgin-mediated (6):
Cfa019797, Cfa021462, Cfa019677, Cfa007340, Cfa003861, Cfa023435

RAB-GTPase activation (15):
Cfa014908, Cfa025053, Cfa003414, Cfa019567, Cfa015223, Cfa015208, Cfa007992, Cfa011926, Cfa023432, Cfa013447, Cfa016187, Cfa003383, Cfa017482, Cfa001570, Cfa014281

RAB-GTPase guanyl-nucleotide exchange (2):
Cfa022165, Cfa022169

RAB-GTPase membrane association (15):
Cfa008537, Cfa011053, Cfa017312, Cfa001260, Cfa003098, Cfa014475, Cfa006408, Cfa017115, Cfa005733, Cfa003597, Cfa011780, Cfa027002, Cfa004598, Cfa003049, Cfa020562

RAB5-RAB7-dependent pathway (13):
Cfa013131, Cfa002073, Cfa021494, Cfa015956, Cfa025752, Cfa026328, Cfa015047, Cfa001951, Cfa011312, Cfa000739, Cfa001681, Cfa003262, Cfa026479

TRAPP-II complex-specific components (5):
Cfa000416, Cfa005260, Cfa020529, Cfa009037, Cfa013100

TRAPP-III-complex-specific components (4):
Cfa002704, Cfa007111, Cfa020046, Cfa026078

GARP/EARP complexes (8):
Cfa027264, Cfa008036, Cfa005802, Cfa023843, Cfa021970, Cfa018226, Cfa010130, Cfa000748

HOPS/CORVET complexes (14):
Cfa000719, Cfa001676, Cfa003736, Cfa004306, Cfa007084, Cfa009838, Cfa010128, Cfa010655, Cfa014543, Cfa022006, Cfa022578, Cfa022812, Cfa025411, Cfa025981

MapMan bin: Vesicle trafficking > post-Golgi trafficking > vesicle tethering
Identifier: 22.3.4
Parent bin: Vesicle trafficking > post-Golgi trafficking
Child terms with annotated genes: Vesicle trafficking > post-Golgi trafficking > vesicle tethering > RAB-GTPase activities (36); Vesicle trafficking > post-Golgi trafficking > vesicle tethering > Golgin-mediated tethering (6); Vesicle trafficking > post-Golgi trafficking > vesicle tethering > RAB-GTPase activation (15); Vesicle trafficking > post-Golgi trafficking > vesicle tethering > RAB-GTPase guanyl-nucleotide exchange (2); Vesicle trafficking > post-Golgi trafficking > vesicle tethering > RAB-GTPase membrane association (15); Vesicle trafficking > post-Golgi trafficking > vesicle tethering > RAB5-RAB7-dependent pathway (13); Vesicle trafficking > post-Golgi trafficking > vesicle tethering > TRAPP-II complex-specific components (5); Vesicle trafficking > post-Golgi trafficking > vesicle tethering > TRAPP-III-complex-specific components (4); Vesicle trafficking > post-Golgi trafficking > vesicle tethering > GARP/EARP complexes (8); Vesicle trafficking > post-Golgi trafficking > vesicle tethering > HOPS/CORVET tethering complexes (14)
